A KEGG organism pathway
Organism: Lentzea xerophila (Prokaryotes > Bacteria > Actinomycetota > Lentzea)
Projected from a reference pathway through KEGG orthologs, so not all of it need apply to this organism.
Only part of this genome's gene assignments is listed here.

Reactions:
  L-Tyrosine => L-Tyrosyl-tRNA(Tyr). ATP + L-Tyrosine + tRNA(Tyr) <=> AMP + Diphosphate + L-Tyrosyl-tRNA(Tyr) (R02918, EC 6.1.1.1). Catalysed by tyrosyl-tRNA synthetase: tyrS (ACRSBM_07250).
  L-Arginine => L-Arginyl-tRNA(Arg). ATP + L-Arginine + tRNA(Arg) <=> AMP + Diphosphate + L-Arginyl-tRNA(Arg) (R03646, EC 6.1.1.19). Catalysed by arginyl-tRNA synthetase: argS (ACRSBM_02650), argS (ACRSBM_07845).
  L-Asparaginyl-tRNA(Asn) => L-Aspartyl-tRNA(Asn). L-Asparaginyl-tRNA(Asn) + L-Glutamate + Orthophosphate + ADP <=> L-Aspartyl-tRNA(Asn) + L-Glutamine + ATP + H2O (R04212, EC 6.3.5.6). Catalysed by aspartyl-tRNA(Asn)/glutamyl-tRNA(Gln) amidotransferase subunit B: gatB (ACRSBM_03905); aspartyl-tRNA(Asn)/glutamyl-tRNA(Gln) amidotransferase subunit C: gatC (ACRSBM_03890).
  L-Cysteine => L-Cysteinyl-tRNA(Cys). ATP + L-Cysteine + tRNA(Cys) <=> AMP + Diphosphate + L-Cysteinyl-tRNA(Cys) (R03650, EC 6.1.1.16). Catalysed by cysteinyl-tRNA synthetase: cysS (ACRSBM_38205).
  Glutaminyl-tRNA => L-Glutamyl-tRNA(Gln). Glutaminyl-tRNA + L-Glutamate + Orthophosphate + ADP <=> L-Glutamyl-tRNA(Gln) + L-Glutamine + ATP + H2O (R03905, EC 6.3.5.7). Catalysed by aspartyl-tRNA(Asn)/glutamyl-tRNA(Gln) amidotransferase subunit B: gatB; aspartyl-tRNA(Asn)/glutamyl-tRNA(Gln) amidotransferase subunit C: gatC.
  L-Isoleucine => L-Isoleucyl-tRNA(Ile). ATP + L-Isoleucine + tRNA(Ile) <=> AMP + Diphosphate + L-Isoleucyl-tRNA(Ile) (R03656, EC 6.1.1.5). Catalysed by isoleucyl-tRNA synthetase: ileS (ACRSBM_05675).
  L-Leucine => L-Leucyl-tRNA. ATP + L-Leucine + tRNA(Leu) <=> AMP + Diphosphate + L-Leucyl-tRNA (R03657, EC 6.1.1.4). Catalysed by leucyl-tRNA synthetase: leuS (ACRSBM_40450).
  L-Lysine => L-Lysyl-tRNA. ATP + L-Lysine + tRNA(Lys) <=> AMP + Diphosphate + L-Lysyl-tRNA (R03658, EC 6.1.1.6). Catalysed by lysyl-tRNA synthetase, class II: lysX (ACRSBM_35070), lysS (ACRSBM_38370).
  L-Phenylalanine => L-Phenylalanyl-tRNA(Phe). ATP + L-Phenylalanine + tRNA(Phe) <=> AMP + Diphosphate + L-Phenylalanyl-tRNA(Phe) (R03660, EC 6.1.1.20). Catalysed by phenylalanyl-tRNA synthetase beta chain: pheT (ACRSBM_07155).
  L-Serine => L-Seryl-tRNA(Ser). ATP + L-Serine + tRNA(Ser) <=> AMP + Diphosphate + L-Seryl-tRNA(Ser) (R03662, EC 6.1.1.11). Catalysed by seryl-tRNA synthetase: serS (ACRSBM_39570).
  L-Threonine => L-Threonyl-tRNA(Thr). ATP + L-Threonine + tRNA(Thr) <=> AMP + Diphosphate + L-Threonyl-tRNA(Thr) (R03663, EC 6.1.1.3). Catalysed by threonyl-tRNA synthetase: thrS (ACRSBM_09390).
  L-Tryptophan => L-Tryptophanyl-tRNA(Trp). ATP + L-Tryptophan + tRNA(Trp) <=> AMP + Diphosphate + L-Tryptophanyl-tRNA(Trp) (R03664, EC 6.1.1.2). Catalysed by tryptophanyl-tRNA synthetase: trpS (ACRSBM_00440), trpS (ACRSBM_35975).
  L-Aspartate => L-Aspartyl-tRNA(Asp). tRNA(Asp) + L-Aspartate + ATP <=> L-Aspartyl-tRNA(Asp) + Diphosphate + AMP (R05577, EC 6.1.1.12). Catalysed by aspartyl-tRNA synthetase: aspS (ACRSBM_08215).
  L-Serine => L-Seryl-tRNA(Sec). ATP + L-Serine + tRNA(Sec) <=> AMP + Diphosphate + L-Seryl-tRNA(Sec) (R08218, EC 6.1.1.11). Catalysed by seryl-tRNA synthetase: serS.

The pathway described above: Aminoacyl-tRNA biosynthesis - Lentzea xerophila
KEGG pathway lxr00970
Class: Genetic Information Processing > Translation
